Organism: Salmo trutta. Proteins placed by automatic annotation (unreviewed entries).

Member: phosphatidylinositol-4,5-bisphosphate 3-kinase (EC 2.7.1.153). Genes: ENSSTUG00000003465.1 (A0A673W4I1), LOC115206538 (A0A673XAM9), LOC115163651 (A0A673ZH23), PIK3CD (A0A674BY72), PIK3CA (A0A674ERS4)
  a 1,2-diacyl-sn-glycero-3-phospho-(1D-myo-inositol-4,5-bisphosphate) + ATP = a 1,2-diacyl-sn-glycero-3-phospho-(1D-myo-inositol-3,4,5-trisphosphate) + ADP + H(+) [RHEA:21292]
Member: phosphatidylinositol-4,5-bisphosphate 3-kinase (EC 2.7.1.153); non-specific serine/threonine protein kinase (EC 2.7.11.1). Genes: LOC115206538 (A0A673X0P1)
  a 1,2-diacyl-sn-glycero-3-phospho-(1D-myo-inositol-4,5-bisphosphate) + ATP = a 1,2-diacyl-sn-glycero-3-phospho-(1D-myo-inositol-3,4,5-trisphosphate) + ADP + H(+) [RHEA:21292]
  L-seryl-[protein] + ATP = O-phospho-L-seryl-[protein] + ADP + H(+) [RHEA:17989]
Member: phosphatidylinositol-4,5-bisphosphate 3-kinase (EC 2.7.1.153); non-specific serine/threonine protein kinase (EC 2.7.11.1); phosphatidylinositol 3-kinase (EC 2.7.1.137); phosphatidylinositol-4-phosphate 3-kinase (EC 2.7.1.154). Genes: PIK3CG (A0A674AEM2)
  a 1,2-diacyl-sn-glycero-3-phospho-(1D-myo-inositol-4,5-bisphosphate) + ATP = a 1,2-diacyl-sn-glycero-3-phospho-(1D-myo-inositol-3,4,5-trisphosphate) + ADP + H(+) [RHEA:21292]
  L-seryl-[protein] + ATP = O-phospho-L-seryl-[protein] + ADP + H(+) [RHEA:17989]
  a 1,2-diacyl-sn-glycero-3-phospho-(1D-myo-inositol) + ATP = a 1,2-diacyl-sn-glycero-3-phospho-(1D-myo-inositol-3-phosphate) + ADP + H(+) [RHEA:12709]
  a 1,2-diacyl-sn-glycero-3-phospho-(1D-myo-inositol 4-phosphate) + ATP = a 1,2-diacyl-sn-glycero-3-phospho-(1D-myo-inositol-3,4-bisphosphate) + ADP + H(+) [RHEA:18373]
Member: phosphatidylinositol-4,5-bisphosphate 3-kinase (EC 2.7.1.153); non-specific serine/threonine protein kinase (EC 2.7.11.1); phosphatidylinositol 3-kinase (EC 2.7.1.137). Genes: PIK3CA (A0A674ES60)
  a 1,2-diacyl-sn-glycero-3-phospho-(1D-myo-inositol-4,5-bisphosphate) + ATP = a 1,2-diacyl-sn-glycero-3-phospho-(1D-myo-inositol-3,4,5-trisphosphate) + ADP + H(+) [RHEA:21292]
  L-seryl-[protein] + ATP = O-phospho-L-seryl-[protein] + ADP + H(+) [RHEA:17989]
  a 1,2-diacyl-sn-glycero-3-phospho-(1D-myo-inositol) + ATP = a 1,2-diacyl-sn-glycero-3-phospho-(1D-myo-inositol-3-phosphate) + ADP + H(+) [RHEA:12709]
  1-octadecanoyl-2-(5Z,8Z,11Z,14Z)-eicosatetraenoyl-sn-glycero-3-phospho-1D-myo-inositol 4,5-bisphosphate + ATP = 1-octadecanoyl-2-(5Z,8Z,11Z,14Z-eicosatetraenoyl)-sn-glycero-3-phospho-(1D-myo-inositol 3,4,5-triphosphate) + ADP + H(+) [RHEA:43396]
  1,2-dioctanoyl-sn-glycero-3-phospho-(1D-myo-inositol-4,5-bisphosphate) + ATP = 1,2-dioctanoyl-sn-glycero-3-phospho-(1D-myo-inositol-3,4,5-trisphosphate) + ADP + H(+) [RHEA:55632]
Member: phosphatidylinositol-4,5-bisphosphate 3-kinase (EC 2.7.1.153); non-specific serine/threonine protein kinase (EC 2.7.11.1). Genes: LOC115206538 (A0A673X9Q8), LOC115163651 (A0A673ZDP5)
  a 1,2-diacyl-sn-glycero-3-phospho-(1D-myo-inositol-4,5-bisphosphate) + ATP = a 1,2-diacyl-sn-glycero-3-phospho-(1D-myo-inositol-3,4,5-trisphosphate) + ADP + H(+) [RHEA:21292]
  L-seryl-[protein] + ATP = O-phospho-L-seryl-[protein] + ADP + H(+) [RHEA:17989]
  1-octadecanoyl-2-(5Z,8Z,11Z,14Z)-eicosatetraenoyl-sn-glycero-3-phospho-1D-myo-inositol 4,5-bisphosphate + ATP = 1-octadecanoyl-2-(5Z,8Z,11Z,14Z-eicosatetraenoyl)-sn-glycero-3-phospho-(1D-myo-inositol 3,4,5-triphosphate) + ADP + H(+) [RHEA:43396]
Member: phosphatidylinositol-4,5-bisphosphate 3-kinase (EC 2.7.1.153); non-specific serine/threonine protein kinase (EC 2.7.11.1); phosphatidylinositol 3-kinase (EC 2.7.1.137). Genes: PIK3CA (A0A674CST1)
  a 1,2-diacyl-sn-glycero-3-phospho-(1D-myo-inositol-4,5-bisphosphate) + ATP = a 1,2-diacyl-sn-glycero-3-phospho-(1D-myo-inositol-3,4,5-trisphosphate) + ADP + H(+) [RHEA:21292]
  L-seryl-[protein] + ATP = O-phospho-L-seryl-[protein] + ADP + H(+) [RHEA:17989]
  1-octadecanoyl-2-(5Z,8Z,11Z,14Z)-eicosatetraenoyl-sn-glycero-3-phospho-1D-myo-inositol 4,5-bisphosphate + ATP = 1-octadecanoyl-2-(5Z,8Z,11Z,14Z-eicosatetraenoyl)-sn-glycero-3-phospho-(1D-myo-inositol 3,4,5-triphosphate) + ADP + H(+) [RHEA:43396]
  a 1,2-diacyl-sn-glycero-3-phospho-(1D-myo-inositol) + ATP = a 1,2-diacyl-sn-glycero-3-phospho-(1D-myo-inositol-3-phosphate) + ADP + H(+) [RHEA:12709]
  1,2-dioctanoyl-sn-glycero-3-phospho-(1D-myo-inositol-4,5-bisphosphate) + ATP = 1,2-dioctanoyl-sn-glycero-3-phospho-(1D-myo-inositol-3,4,5-trisphosphate) + ADP + H(+) [RHEA:55632]
Member: phosphatidylinositol-4,5-bisphosphate 3-kinase (EC 2.7.1.153). Genes: LOC115163651 (A0A673ZFH4), PIK3CD (A0A674BXX5)
  a 1,2-diacyl-sn-glycero-3-phospho-(1D-myo-inositol-4,5-bisphosphate) + ATP = a 1,2-diacyl-sn-glycero-3-phospho-(1D-myo-inositol-3,4,5-trisphosphate) + ADP + H(+) [RHEA:21292]
  1-octadecanoyl-2-(5Z,8Z,11Z,14Z)-eicosatetraenoyl-sn-glycero-3-phospho-1D-myo-inositol 4,5-bisphosphate + ATP = 1-octadecanoyl-2-(5Z,8Z,11Z,14Z-eicosatetraenoyl)-sn-glycero-3-phospho-(1D-myo-inositol 3,4,5-triphosphate) + ADP + H(+) [RHEA:43396]

Pathway: phosphatidylinositol phosphate biosynthesis (phospholipid metabolism) in Salmo trutta.
